Pathway: Tyrosine metabolism - Latilactobacillus sakei subsp. sakei
KEGG pathway lsa00350
Organism: Latilactobacillus sakei subsp. sakei (Prokaryotes > Bacteria > Bacilli > Latilactobacillus)
The steps and any description are KEGG's general ones. This genome's genes are matched to them by orthology.
Class: Metabolism > Amino acid metabolism

Reactions:
4-Hydroxyphenylacetaldehyde => 4-Hydroxyphenylethanol. 4-Hydroxyphenylethanol + NAD+ <=> 4-Hydroxyphenylacetaldehyde + NADH + H+ (R04304, EC 1.1.1.90). Catalysed by aryl-alcohol dehydrogenase: LCA_0542.
3,4-Dihydroxyphenylethyleneglycol <=> 3,4-Dihydroxymandelaldehyde. 3,4-Dihydroxyphenylethyleneglycol + NAD+ <=> 3,4-Dihydroxymandelaldehyde + NADH + H+ (R04880, EC 1.1.1.1). Catalysed by acetaldehyde dehydrogenase / alcohol dehydrogenase: adhE (LCA_0379); alcohol dehydrogenase, propanol-preferring: LCA_1702.
